MapMan bin: Protein translocation > chloroplast > inner envelope TIC translocation system > TIC-20 complex
Species: Brassica oleracea
Database: MapMan bin assignment (PLAZA 5.0)
Identifier: 23.1.3.1
Parent bin: Protein translocation > chloroplast > inner envelope TIC translocation system
Child terms with annotated genes: Protein translocation > chloroplast > inner envelope TIC translocation system > TIC-20 complex > component Tic20-I/IV (3); Protein translocation > chloroplast > inner envelope TIC translocation system > TIC-20 complex > component Tic214 (2); Protein translocation > chloroplast > inner envelope TIC translocation system > TIC-20 complex > component Tic100 (1); Protein translocation > chloroplast > inner envelope TIC translocation system > TIC-20 complex > component Tic56 (1)

Protein translocation > chloroplast > inner envelope TIC translocation system > TIC-20 complex > component Tic20-I/IV (3):
- BolC5t29091H
- BolC9t53195H
- BolC9t53197H

Protein translocation > chloroplast > inner envelope TIC translocation system > TIC-20 complex > component Tic214 (2):
BolSC35t60710H, BolSC45t60903H

Protein translocation > chloroplast > inner envelope TIC translocation system > TIC-20 complex > component Tic100 (1):
- BolC9t58265H

Protein translocation > chloroplast > inner envelope TIC translocation system > TIC-20 complex > component Tic56 (1):
BolC3t12605H
